A KEGG organism pathway
Organism: Paraburkholderia megapolitana (Prokaryotes > Bacteria > Betaproteobacteria > Paraburkholderia)
Projected from a reference pathway through KEGG orthologs, so not all of it need apply to this organism.

## Genes
  FNZ07_07595: serine acetyltransferase [K00640; EC 2.3.1.30]
  FNZ07_08680: serine acetyltransferase [K00640; EC 2.3.1.30]
  cysE (FNZ07_25035): serine O-acetyltransferase [K00640; EC 2.3.1.30]

The pathway described above: Exopolysaccharide biosynthesis - Paraburkholderia megapolitana
KEGG pathway pmeg00543
Class: Metabolism > Glycan biosynthesis and metabolism

Extracellular polysaccharides or exopolysaccharides (EPS) are diverse macromolecules synthesized by microorganisms and secreted into the surrounding environment. Major parts of biofilms for bacterial communities are formed by exopolysaccharides, such as colonic acid, alginate, Psl polysaccharide, poly-N-acetyl-glucosamine and vibrio polysaccharide. Other examples of EPSs include amylovoran and stewartan in plant-pathogenic bacteria, as well as industrially used xanthan.
